Organism: Brassica napus
Source: MapMan bin assignment (PLAZA 5.0)

Genes assigned to this bin (14):
C02p13020, C03p14100, A09p69170, A02p07460, C05p00450, C02p37940, C04p06860, A02p24090, A09p00530, A03p12020, C09p00330, A05p05930, C08p53730, A10p00410

MapMan bin: Cell wall organisation > cutin and suberin > cuticular lipid formation > fatty acyl omega-hydroxylase (CYP86A)
Identifier: 21.9.1.1
Parent bin: Cell wall organisation > cutin and suberin > cuticular lipid formation
